sucrose biosynthesis I (from photosynthesis)

Organism: Zea mays Il14H
Source: MaizeGDB_E2P2_Il14H E2P2 pathway table (computationally predicted pathway/genome database)

Reactions in order:
1. 3-phospho-D-glycerate + ATP <=> 3-phospho-D-glyceroyl phosphate + ADP (EC 2.7.2.3; PHOSGLYPHOS-RXN)
   enzyme: phosphoglycerate kinase, encoded by Zm00028ab048080, Zm00028ab154020, Zm00028ab239400, Zm00028ab299570, Zm00028ab361990
2. H+ + 3-phospho-D-glyceroyl phosphate + NADH <=> D-glyceraldehyde 3-phosphate + phosphate + NAD+ (EC 1.2.1.12; GAPOXNPHOSPHN-RXN)
   enzyme: glyceraldehyde-3-phosphate dehydrogenase (phosphorylating), encoded by Zm00028ab016200, Zm00028ab082030, Zm00028ab086830, Zm00028ab099000, Zm00028ab129430, Zm00028ab178720, Zm00028ab189630, Zm00028ab213300, Zm00028ab239530, Zm00028ab253670, Zm00028ab269090, Zm00028ab436250
3. glycerone phosphate + D-glyceraldehyde 3-phosphate <=> β-D-fructofuranose 1,6-bisphosphate (EC 4.1.2.13; F16ALDOLASE-RXN)
   enzyme: fructose-bisphosphate aldolase, encoded by Zm00028ab063380, Zm00028ab128930, Zm00028ab147560, Zm00028ab206670, Zm00028ab328660, Zm00028ab343500, Zm00028ab374970, Zm00028ab396630, Zm00028ab418890
4. β-D-fructofuranose 1,6-bisphosphate + H2O => β-D-fructofuranose 6-phosphate + phosphate (EC 3.1.3.11; F16BDEPHOS-RXN; location: periplasm (sensu Gram-negative Bacteria), cytosol)
   enzyme: fructose-bisphosphatase, encoded by Zm00028ab012110, Zm00028ab150010, Zm00028ab357770, Zm00028ab399740
5. β-D-fructofuranose 6-phosphate <=> α-D-glucose 6-phosphate (EC 5.3.1.9; PGLUCISOM-RXN)
   enzyme: glucose-6-phosphate isomerase, encoded by Zm00028ab059920, Zm00028ab103080, Zm00028ab323710, Zm00028ab407390
[UDP-α-D-glucose biosynthesis I]
6. D-glucopyranose 6-phosphate <=> α-D-glucopyranose 1-phosphate (EC 5.4.2.2; PHOSPHOGLUCMUT-RXN)
   enzyme: phosphoglucomutase (alpha-D-glucose-1,6-bisphosphate-dependent), encoded by Zm00028ab037970, Zm00028ab055570, Zm00028ab164290, Zm00028ab222420, Zm00028ab314140, Zm00028ab316990, Zm00028ab336710
7. α-D-glucopyranose 1-phosphate + UTP + H+ <=> UDP-α-D-glucose + diphosphate (EC 2.7.7.64, 2.7.7.9; GLUC1PURIDYLTRANS-RXN)
   enzyme: UTP-monosaccharide-1-phosphate uridylyltransferase, encoded by Zm00028ab233230, Zm00028ab279970, Zm00028ab293090
8. UDP-α-D-glucose + β-D-fructofuranose 6-phosphate => sucrose 6F-phosphate + UDP + H+ (EC 2.4.1.14; SUCROSE-PHOSPHATE-SYNTHASE-RXN)
   enzyme: sucrose-phosphate synthase, encoded by Zm00028ab146750, Zm00028ab172880, Zm00028ab182500, Zm00028ab240980, Zm00028ab282400, Zm00028ab319860, Zm00028ab374340, Zm00028ab396970
   follows step 4
9. sucrose 6F-phosphate + H2O => sucrose + phosphate (EC 3.1.3.24; SUCROSE-PHOSPHATASE-RXN)
   enzyme: sucrose-phosphate phosphatase, encoded by Zm00028ab360640, Zm00028ab429730

Genes (54): Zm00028ab048080, Zm00028ab154020, Zm00028ab239400, Zm00028ab299570, Zm00028ab361990, Zm00028ab016200, Zm00028ab082030, Zm00028ab086830, Zm00028ab099000, Zm00028ab129430, Zm00028ab178720, Zm00028ab189630, Zm00028ab213300, Zm00028ab239530, Zm00028ab253670, Zm00028ab269090, Zm00028ab436250, Zm00028ab063380, Zm00028ab128930, Zm00028ab147560, Zm00028ab206670, Zm00028ab328660, Zm00028ab343500, Zm00028ab374970, Zm00028ab396630, Zm00028ab418890, Zm00028ab012110, Zm00028ab150010, Zm00028ab357770, Zm00028ab399740, Zm00028ab059920, Zm00028ab103080, Zm00028ab323710, Zm00028ab407390, Zm00028ab037970, Zm00028ab055570, Zm00028ab164290, Zm00028ab222420, Zm00028ab314140, Zm00028ab316990, Zm00028ab336710, Zm00028ab233230, Zm00028ab279970, Zm00028ab293090, Zm00028ab146750, Zm00028ab172880, Zm00028ab182500, Zm00028ab240980, Zm00028ab282400, Zm00028ab319860, Zm00028ab374340, Zm00028ab396970, Zm00028ab360640, Zm00028ab429730

Identifier: SUCSYN-PWY
Synonyms: sucrose biosynthesis I (from Calvin cycle intermediates); sucrose biosynthesis I
Pathway class: Sucrose Biosynthesis
Sub-pathways: UDP-α-D-glucose biosynthesis I
Linked pathways: glycerone phosphate -> Calvin-Benson-Bassham cycle; 3-phospho-D-glycerate -> Calvin-Benson-Bassham cycle
Expected taxonomic range: Cyanobacteriota; Viridiplantae
Evidence in the reference record: experimental
References: PMID 21253566, 15012202

Summary (from the reference record of this pathway):
Triose phosphate, the product of photosynthetic carbon fixation, is transported from the chloroplast into the cytoplasm. In the cytoplasm, it is transformed to hexose phosphate by enzymes of the gluconeogenesis pathway. These hexoses are used in sucrose biosynthesis in the cytoplasm. Sucrose is thus the principal product of carbon fixation during photosynthesis. It is the form in which most fixed organic carbon is translocated from photosynthetic tissue to non-photosynthetic organs. Sucrose provides substrates for storage glycosides such as starch and fructans. Storage glycosides including sucrose are mobilized and utilized during seed germination and plant growth. The last step of sucrose biosynthesis involves the enzymatic reaction of either sucrose-6-phosphate phosphorylase, or sucrose synthase. The latter one was speculated not to be the case in vivo. Under most physiological conditions, sucrose synthase is usually assigned a role in sucrose cleavage rather than its synthesis.
